# Rgs19
Organism: Rattus norvegicus (translated from human by orthology)
Evidence: text mining, prediction, high-throughput screens or automatic expansion of pathway diagrams; not curated as such by hand
Identifier: O70521
Protein name: Regulator of G protein signaling 19

Text-mined or predicted regulation:
- Zfp263 induces transcription of Rgs19 [ExTRI; PMID 11090272]
- Transcription factors without a cited paper, each regulates transcription of Rgs19: Egr1, Ets1 [PAZAR, DoRothEA confidence D]; Spi1 [ARACNe-GTEx, PAZAR, DoRothEA confidence D]